Organism: Flavobacterium silvisoli. Proteins placed by automatic annotation (unreviewed entries).

Sub-pathway: protoheme from protoporphyrin-IX
Step 1 of 1: protoporphyrin ferrochelatase (EC 4.98.1.1); coproporphyrin ferrochelatase (EC 4.99.1.9). Genes: hemH (EZL74_01905, A0A4Q9Z4A4)
  heme b + 2 H(+) = protoporphyrin IX + Fe(2+) [RHEA:22584]
  Fe-coproporphyrin III + 2 H(+) = coproporphyrin III + Fe(2+) [RHEA:49572]

Pathway: protoheme biosynthesis (porphyrin-containing compound metabolism) in Flavobacterium silvisoli.
